Organism: Oryza brachyantha
Source: MapMan bin assignment (PLAZA 5.0)

Genes assigned to this bin (1):
- LOC102708597 (serine/arginine repetitive matrix protein 1)

MapMan bin: Protein biosynthesis > mRNA quality control > Exon Junction complex (EJC) > peripheral components > component SRm160
Identifier: 17.3.1.2.2
Parent bin: Protein biosynthesis > mRNA quality control > Exon Junction complex (EJC) > peripheral components
